Methane metabolism - Planococcus kocurii
KEGG pathway pku00680
Organism: Planococcus kocurii (Prokaryotes > Bacteria > Bacilli > Planococcus)
Genes are placed on KEGG's reference pathway by orthology. The organism may not use every step.
Class: Metabolism > Energy metabolism

Methane is metabolized principally by methanotrophs and methanogens in the global carbon cycle. Methanotrophs consume methane as the only source of carbon, while methanogens produce methane as a metabolic byproduct. Methylotrophs, which are microorganisms that can obtain energy for growth by oxidizing one-carbon compounds, such as methanol and methane, are situated between methanotrophs and methanogens. Methanogens can obtain energy for growth by converting a limited number of substrates to methane under anaerobic conditions. Three types of methanogenic pathways are known: CO2 to methane, methanol to methane, and acetate to methane. Methanogens use 2-mercaptoethanesulfonate (CoM; coenzyme M) as the terminal methyl carrier in methanogenesis and have four enzymes for CoM biosynthesis. Coenzyme B-Coenzyme M heterodisulfide reductase (Hdr), requiring for the final reaction steps of methanogenic pathway, is divided into two types: cytoplasmic HdrABC in most methanogens and membrane-bound HdrED in Methanosarcina species. In methanotrophs and methyltrophs methane is oxidized to form formaldehyde, which is at the diverging point for further oxidation to CO2 for energy source and assimilation for biosynthesis. There are three pathways that convert formaldehyde to C2 or C3 compounds: serine pathway, ribulose monophosphate pathway, and xylulose monophosphate pathway. The first two pathways are found in prokaryotes and the third is found in yeast. As a special case of methylotrophs, various amines can be used as carbon sources in trimethylamine metabolism.

## Serine biosynthesis, glycerate-3P => serine (module M00020, partly present)
1. 3-Phospho-D-glycerate => 3-Phosphonooxypyruvate. 3-Phospho-D-glycerate + NAD+ <=> 3-Phosphonooxypyruvate + NADH + H+ (R01513, EC 1.1.1.95). Catalysed by D-3-phosphoglycerate dehydrogenase / 2-oxoglutarate reductase: AUO94_02650.
2. 3-Phosphonooxypyruvate => O-Phospho-L-serine. Reaction R04173. No gene is listed for this step.
3. O-Phospho-L-serine => L-Serine. O-Phospho-L-serine + H2O <=> L-Serine + Orthophosphate (R00582, EC 3.1.3.3). Catalysed by phosphoserine phosphatase: AUO94_02655.

## Formaldehyde assimilation, ribulose monophosphate pathway (module M00345, partly present)
1. D-Ribulose 5-phosphate + Formaldehyde => D-arabino-Hex-3-ulose 6-phosphate. Reaction R05338. No gene is listed for this step.
2. D-arabino-Hex-3-ulose 6-phosphate => D-Fructose 6-phosphate. Reaction R05339. No gene is listed for this step.
3. D-Fructose 6-phosphate => D-Fructose 1,6-bisphosphate. ATP + D-Fructose 6-phosphate <=> ADP + D-Fructose 1,6-bisphosphate (R00756, EC 2.7.1.11). Catalysed by 6-phosphofructokinase 1: AUO94_10535.
4. D-Fructose 1,6-bisphosphate <=> D-Glyceraldehyde 3-phosphate. D-Fructose 1,6-bisphosphate <=> Glycerone phosphate + D-Glyceraldehyde 3-phosphate (R01068, EC 4.1.2.13). Catalysed by fructose-bisphosphate aldolase, class I: AUO94_13035; fructose-bisphosphate aldolase, class II: AUO94_03535.

## Further reactions
- Glycine => L-Serine. 5,10-Methylenetetrahydrofolate + Glycine + H2O <=> Tetrahydrofolate + L-Serine (R00945, EC 2.1.2.1). Catalysed by glycine hydroxymethyltransferase: AUO94_03600.
- 2-Phospho-D-glycerate <=> Phosphoenolpyruvate. 2-Phospho-D-glycerate <=> Phosphoenolpyruvate + H2O (R00658, EC 4.2.1.11). Catalysed by enolase 1/2/3: eno (AUO94_11580).
- Oxaloacetate => (S)-Malate. (S)-Malate + NAD+ <=> Oxaloacetate + NADH + H+ (R00342, EC 1.1.1.37). Catalysed by malate dehydrogenase: AUO94_10510.
- Acetate <=> Acetyl-CoA. ATP + Acetate + CoA <=> AMP + Diphosphate + Acetyl-CoA (R00235, EC 6.2.1.1). Catalysed by acetyl-CoA synthetase: AUO94_10660, AUO94_10725.
- (2R)-3-Sulfolactate => 3-Sulfopyruvate. (2R)-3-Sulfolactate + NAD+ <=> 3-Sulfopyruvate + NADH + H+ (R07136, EC 1.1.1.37). Catalysed by malate dehydrogenase: AUO94_10510.
- D-Fructose 1,6-bisphosphate => D-Fructose 6-phosphate. D-Fructose 1,6-bisphosphate + H2O <=> D-Fructose 6-phosphate + Orthophosphate (R00762, EC 3.1.3.11). Catalysed by fructose-1,6-bisphosphatase II: glpX (AUO94_03550); fructose-1,6-bisphosphatase III: AUO94_09045.
- L-Serine => 5,10-Methylenetetrahydromethanopterin. L-Serine + 5,6,7,8-Tetrahydromethanopterin <=> 5,10-Methylenetetrahydromethanopterin + Glycine + H2O (R09099, EC 2.1.2.1). Catalysed by glycine hydroxymethyltransferase: AUO94_03600.
- 2-Phospho-D-glycerate <=> 3-Phospho-D-glycerate (R01518, EC 5.4.2.11, 5.4.2.12). Catalysed by 2,3-bisphosphoglycerate-dependent phosphoglycerate mutase: AUO94_02500; 2,3-bisphosphoglycerate-independent phosphoglycerate mutase: AUO94_11585; 2,3-bisphosphoglycerate-dependent phosphoglycerate mutase: AUO94_00990.
- Formate => CO2. Formate + NAD+ <=> H+ + CO2 + NADH (R00519, EC 1.17.1.9). Catalysed by formate dehydrogenase major subunit: AUO94_08280.
- Formaldehyde => Formate. Formaldehyde + NAD+ + H2O <=> Formate + NADH + H+ (R00604, EC 1.2.1.46). Catalysed by glutathione-independent formaldehyde dehydrogenase: AUO94_00520.
- S-(Hydroxymethyl)glutathione => S-Formylglutathione. S-(Hydroxymethyl)glutathione + NAD+ <=> S-Formylglutathione + NADH + H+ (R06983, EC 1.1.1.284). Catalysed by S-(hydroxymethyl)glutathione dehydrogenase / alcohol dehydrogenase: AUO94_07520, AUO94_03115.
- S-Formylglutathione => Formate. S-Formylglutathione + H2O <=> Formate + Glutathione (R00527, EC 3.1.2.12). Catalysed by S-formylglutathione hydrolase: AUO94_07525.
